# Vradi0273s00180 targets

Organism: Vigna radiata
Source: PlantRegMap
Method: promoter scan with the factor's binding motif, no further support

Genes with the motif in their promoter (91):
Vradi0007s01200, Vradi05g10150, Vradi07g27580, Vradi02g03350, Vradi10g05600, Vradi04g08940, Vradi0184s00350, Vradi07g13720, Vradi0760s00010, Vradi0221s00130, Vradi02g02150, Vradi09g05290, Vradi0023s00750, Vradi06g09060, Vradi07g05140, Vradi04g02750, Vradi05g19610, Vradi02g13800, Vradi03g04720, Vradi08g06940, Vradi0111s00370, Vradi08g06960, Vradi04g10180, Vradi02g11340, Vradi09g06930,
Vradi0246s00160, Vradi07g15710, Vradi0386s00040, Vradi06g00760, Vradi08g14740, Vradi05g12170, Vradi05g15470, Vradi06g00110, Vradi03g06190, Vradi11g05410, Vradi0315s00150, Vradi08g14290, Vradi10g03530, Vradi08g00880, Vradi08g16650, Vradi03g00120, Vradi02g00040, Vradi0180s00070, Vradi05g07040, Vradi02g12820, Vradi02g02020, Vradi07g10030, Vradi01g05250, Vradi01g00820, Vradi11g09430,
Vradi08g06680, Vradi03g00040, Vradi10g03160, Vradi05g22850, Vradi06g02350, Vradi02g06180, Vradi05g04560, Vradi07g04150, Vradi01g10800, Vradi08g13240, Vradi06g11110, Vradi08g01440, Vradi0347s00030, Vradi0410s00030, Vradi0158s00470, Vradi09g05300, Vradi0194s00020, Vradi02g11910, Vradi01g02480, Vradi0179s00190, Vradi06g07860, Vradi02g06700, Vradi02g03330, Vradi03g07510, Vradi0167s00140,
Vradi02g05040, Vradi09g07750, Vradi09g00200, Vradi03g07590, Vradi06g12550, Vradi07g13040, Vradi08g04550, Vradi05g18130, Vradi02g07320, Vradi10g11680, Vradi08g16140, Vradi06g11640, Vradi08g11190, Vradi07g14820, Vradi06g13440, Vradi07g13030
